Biotin biosynthesis in Pseudacidovorax intermedius

Class: Cofactor biosynthesis. Proteins placed by automatic annotation (unreviewed entries).

Sub-pathway: biotin from 7,8-diaminononanoate
Step 2 of 2: biotin synthase (EC 2.8.1.6). Genes: bioB (NS331_19010, A0A147GPT2), bioB (DFR41_11170, A0A370F7G6)
  (4R,5S)-dethiobiotin + (sulfur carrier)-SH + 2 reduced [2Fe-2S]-[ferredoxin] + 2 S-adenosyl-L-methionine = (sulfur carrier)-H + biotin + 2 5'-deoxyadenosine + 2 L-methionine + 2 oxidized [2Fe-2S]-[ferredoxin] [RHEA:22060]
